# Ribosome biogenesis in eukaryotes - Xanthomonas axonopodis Xac29-1
KEGG pathway xao03008
Organism: Xanthomonas axonopodis Xac29-1 (Prokaryotes > Bacteria > other Gammaproteobacteria > Xanthomonas)
Genes are placed on KEGG's reference pathway by orthology. The organism may not use every step.
Only part of this genome's gene assignments is listed here.
Class: Genetic Information Processing > Translation

Genes
- rnc (XAC29_06680): ribonuclease III [K03685; EC 3.1.26.3]
- XAC29_01930: hypothetical protein [K07178; EC 2.7.11.1]
- XAC29_10330: oligoribonuclease [K13288; EC 3.1.-.-]
